Murein Recycling in Solimonas aquatica DSM 25927
Subsystem of EMBL GEMs Solimonas aquatica DSM 25927, a genome-scale metabolic model of Solimonas aquatica DSM 25927. It holds 27 reactions and 24 genes.
The model file names no subsystems; reactions are grouped by the subsystem or pathway that their identifiers have in BiGG, VMH, KEGG or MetaCyc, so a group may be only a fragment of its pathway.

reaction | equation | compartment | EC | gene rule | PMID
Murein D,D-endopeptidase (murein5px4p) (periplasm) | H2O + Two disacharide linked murein units, pentapeptide crosslinked tetrapeptide (A2pm->D-ala) (middle of chain) => Two linked disacharide pentapeptide and tetrapeptide murein units (uncrosslinked, middle of chain) | periplasm | - | WP_093285471.1 | -
Murein D,D-endopeptidase (murein4px4px4p) (periplasm) | H2O + Three disacharide linked murein units (tetrapeptide crosslinked tetrapeptide (A2pm->D-ala) & tetrapeptide corsslinked tetrapeptide (A2pm->D-ala)) (middle of chain) => Three disacharide linked murein units (tetrapeptide crosslinked tetrapeptide (A2pm->D-ala), one uncrosslinked tetrapaptide) (middle of chain) | periplasm | - | WP_093285471.1 | -
Murein lytic transglycosylase (murein4px4p4p) (periplasm) | Three disacharide linked murein units (tetrapeptide crosslinked tetrapeptide (A2pm->D-ala), one uncrosslinked tetrapaptide) (middle of chain) => N-Acetyl-D-glucosamine(anhydrous)N-Acetylmuramyl-tetrapeptide + Two disacharide linked murein units, tetrapeptide corsslinked tetrapeptide (A2pm->D-ala) (middle of chain) | periplasm | - | WP_093282337.1 or WP_093284254.1 or WP_093285697.1 or WP_093286510.1 or WP_093289082.1 | -
N-Acetyl-D-glucosamine(anhydrous)N-Acetylmuramyl-tetrapeptide amidase (periplasm) | N-Acetyl-D-glucosamine(anhydrous)N-Acetylmuramyl-tetrapeptide + H2O => L-alanine-D-glutamate-meso-2,6-diaminoheptanedioate-D-alanine + N-Acetyl-D-glucosamine(anhydrous)N-Acetylmuramic acid | periplasm | - | WP_093283096.1 | -
Tetrapeptide (LalaDgluMdapDala) transport via ABC system (periplasm) | ATP [cytosol] + H2O [cytosol] + L-alanine-D-glutamate-meso-2,6-diaminoheptanedioate-D-alanine [periplasm] => L-alanine-D-glutamate-meso-2,6-diaminoheptanedioate-D-alanine [cytosol] + ADP [cytosol] + H+ [cytosol] + Phosphate [cytosol] | several | - | WP_093288145.1 and WP_093289041.1 and WP_093289043.1 and WP_093289044.1 and WP_093289107.1 | -
UDP-N-acetylmuramate:L-alanyl-gamma-D-glutamyl-meso-diaminopimelate-D-alanine ligase | L-alanine-D-glutamate-meso-2,6-diaminoheptanedioate-D-alanine + ATP + UDP-N-acetylmuramate => ADP + H+ + Phosphate + UDP-N-acetylmuramoyl-L-alanyl-D-gamma-glutamyl-meso-2,6-diaminopimelate-D-alanine | cytosol | - | WP_093282103.1 | -
UDP-N-acetylmuramoyl-L-alanyl-D-gamma-glutamyl-meso-2,6-diaminopimelate-D-alanine L,D-carboxypeptidase | H2O + UDP-N-acetylmuramoyl-L-alanyl-D-gamma-glutamyl-meso-2,6-diaminopimelate-D-alanine => D-Alanine + UDP-N-acetylmuramoyl-L-alanyl-D-gamma-glutamyl-meso-2,6-diaminopimelate | cytosol | - | - | -
GlcNAc-anhMurNAc transport in via proton symport (periplasm) | N-Acetyl-D-glucosamine(anhydrous)N-Acetylmuramic acid [periplasm] + H+ [periplasm] => N-Acetyl-D-glucosamine(anhydrous)N-Acetylmuramic acid [cytosol] + H+ [cytosol] | several | - | WP_093285421.1 | -
N-Acetyl-D-glucosamine(anhydrous)N-Acetylmuramyl beta -1,4-N-acetylglucosaminidase | N-Acetyl-D-glucosamine(anhydrous)N-Acetylmuramic acid + H2O => N-Acetyl-D-glucosamine + 1,6-anhydrous-N-Acetylmuramate | cytosol | - | WP_093286011.1 | -
N-acetylglucosamine kinase | N-Acetyl-D-glucosamine + ATP => N-Acetyl-D-glucosamine 6-phosphate + ADP + H+ | cytosol | 2.7.1.59 | - | -
1,6-anhydrous-N-Acetylmuramate kinase | 1,6-anhydrous-N-Acetylmuramate + ATP + H2O => N-acetylmuramate 6-phosphate + ADP + H+ | cytosol | - | WP_093283900.1 | -
GlcNAc-anhMurNAc tetrapeptide transport in via proton symport (periplasm) | N-Acetyl-D-glucosamine(anhydrous)N-Acetylmuramyl-tetrapeptide [periplasm] + H+ [periplasm] => N-Acetyl-D-glucosamine(anhydrous)N-Acetylmuramyl-tetrapeptide [cytosol] + H+ [cytosol] | several | - | WP_093285421.1 | -
N-Acetyl-D-glucosamine(anhydrous)N-Acetylmuramyl-tetrapeptide amidase | N-Acetyl-D-glucosamine(anhydrous)N-Acetylmuramyl-tetrapeptide + H2O => L-alanine-D-glutamate-meso-2,6-diaminoheptanedioate-D-alanine + N-Acetyl-D-glucosamine(anhydrous)N-Acetylmuramic acid | cytosol | - | WP_093284542.1 | -
N-Acetyl-D-glucosamine(anhydrous)N-Acetylmuramyl-tetrapeptide beta -1,4-N-acetylglucosaminidase | N-Acetyl-D-glucosamine(anhydrous)N-Acetylmuramyl-tetrapeptide + H2O => N-Acetyl-D-glucosamine + 1,6-anhydrous-N-Acetylmuramyl-tetrapeptide | cytosol | - | WP_093286011.1 | -
Anhydrous-N-Acetylmuramyl-tetrapeptide amidase | 1,6-anhydrous-N-Acetylmuramyl-tetrapeptide + H2O => L-alanine-D-glutamate-meso-2,6-diaminoheptanedioate-D-alanine + 1,6-anhydrous-N-Acetylmuramate | cytosol | - | WP_093284542.1 | -
Murein D,D-endopeptidase (murein4px4p) (periplasm) | H2O + Two disacharide linked murein units, tetrapeptide corsslinked tetrapeptide (A2pm->D-ala) (middle of chain) => Two linked disacharide tetrapeptide murein units (uncrosslinked, middle of chain) | periplasm | - | WP_093285471.1 | -
Murein lytic transglycosylase (murein4p4p) (periplasm) | Two linked disacharide tetrapeptide murein units (uncrosslinked, middle of chain) => 2 N-Acetyl-D-glucosamine(anhydrous)N-Acetylmuramyl-tetrapeptide | periplasm | - | WP_093282337.1 or WP_093284254.1 or WP_093285697.1 or WP_093286510.1 or WP_093289082.1 | -
Murein L,D-endopeptidase (murein5px3p) (periplasm) | H2O + Two disacharide linked murein units, pentapeptide corsslinked tripeptide (A2pm->A2pm) (middle of chain) => Two linked disacharide pentapeptide and tripeptide murein units (uncrosslinked, middle of chain) | periplasm | - | WP_093280797.1 or WP_093281249.1 or WP_093282622.1 or WP_093283284.1 or WP_093283897.1 or WP_093284545.1 or WP_093285494.1 | -
Murein lytic transglycosylase (murein4p3p) (periplasm) | Two linked disacharide tetrapeptide and tripeptide murein units (uncrosslinked, middle of chain) => N-Acetyl-D-glucosamine(anhydrous)N-Acetylmuramyl-tripeptide + N-Acetyl-D-glucosamine(anhydrous)N-Acetylmuramyl-tetrapeptide | periplasm | - | WP_093282337.1 or WP_093284254.1 or WP_093285697.1 or WP_093286510.1 or WP_093289082.1 | -
N-Acetyl-D-glucosamine(anhydrous)N-Acetylmuramyl-tripeptide amidase (periplasm) | N-Acetyl-D-glucosamine(anhydrous)N-Acetylmuramyl-tripeptide + H2O => L-alanine-D-glutamate-meso-2,6-diaminoheptanedioate + N-Acetyl-D-glucosamine(anhydrous)N-Acetylmuramic acid | periplasm | - | WP_093283096.1 | -
Tripeptide (LalaDgluMdap) transport via ABC system (periplasm) | ATP [cytosol] + H2O [cytosol] + L-alanine-D-glutamate-meso-2,6-diaminoheptanedioate [periplasm] => L-alanine-D-glutamate-meso-2,6-diaminoheptanedioate [cytosol] + ADP [cytosol] + H+ [cytosol] + Phosphate [cytosol] | several | - | WP_093288145.1 and WP_093289041.1 and WP_093289043.1 and WP_093289044.1 and WP_093289107.1 | -
UDP-N-acetylmuramate:L-alanyl-gamma-D-glutamyl-meso-diaminopimelate ligase | L-alanine-D-glutamate-meso-2,6-diaminoheptanedioate + ATP + UDP-N-acetylmuramate => ADP + H+ + Phosphate + UDP-N-acetylmuramoyl-L-alanyl-D-gamma-glutamyl-meso-2,6-diaminopimelate | cytosol | - | WP_093282103.1 | -
GlcNAc-anhMurNAc tripeptide transport in via proton symport (periplasm) | N-Acetyl-D-glucosamine(anhydrous)N-Acetylmuramyl-tripeptide [periplasm] + H+ [periplasm] => N-Acetyl-D-glucosamine(anhydrous)N-Acetylmuramyl-tripeptide [cytosol] + H+ [cytosol] | several | - | WP_093285421.1 | -
N-Acetyl-D-glucosamine(anhydrous)N-Acetylmuramyl-tripeptide amidase | N-Acetyl-D-glucosamine(anhydrous)N-Acetylmuramyl-tripeptide + H2O => L-alanine-D-glutamate-meso-2,6-diaminoheptanedioate + N-Acetyl-D-glucosamine(anhydrous)N-Acetylmuramic acid | cytosol | - | WP_093284542.1 | -
N-Acetyl-D-glucosamine(anhydrous)N-Acetylmuramyl-tripeptide beta -1,4-N-acetylglucosaminidase | N-Acetyl-D-glucosamine(anhydrous)N-Acetylmuramyl-tripeptide + H2O => N-Acetyl-D-glucosamine + 1,6-anhydrous-N-Acetylmuramyl-tripeptide | cytosol | - | WP_093286011.1 | -
Anhydrous-N-Acetylmuramyl-tripeptide amidase | 1,6-anhydrous-N-Acetylmuramyl-tripeptide + H2O => L-alanine-D-glutamate-meso-2,6-diaminoheptanedioate + 1,6-anhydrous-N-Acetylmuramate | cytosol | - | WP_093284542.1 | -
Murein lytic transglycosylase (murein3p3p) (periplasm) | Two linked disacharide tripeptide murein units (uncrosslinked, middle of chain) => 2 N-Acetyl-D-glucosamine(anhydrous)N-Acetylmuramyl-tripeptide | periplasm | - | WP_093282337.1 or WP_093284254.1 or WP_093285697.1 or WP_093286510.1 or WP_093289082.1 | -

Genes: WP_093288145.1, WP_093289041.1, WP_093289043.1, WP_093289044.1, WP_093289107.1, WP_093284542.1, WP_093283096.1, WP_093286011.1, WP_093285421.1, WP_093283900.1, WP_093285471.1, WP_093280797.1, WP_093281249.1, WP_093282622.1, WP_093283284.1, WP_093283897.1, WP_093284545.1, WP_093285494.1, WP_093282337.1, WP_093284254.1, WP_093285697.1, WP_093286510.1, WP_093289082.1, WP_093282103.1